# Base excision repair - Arcobacter aquimarinus
KEGG pathway aaqi03410
Organism: Arcobacter aquimarinus (Prokaryotes > Bacteria > Campylobacterota > Arcobacter)
Derived from the reference map by orthology, which does not show that the pathway is active here.
Class: Genetic Information Processing > Replication and repair

Genes:
  xth (AAQM_0848): exodeoxyribonuclease III (exonuclease III) [K01142; EC 3.1.11.2]
  AAQM_2430: exodeoxyribonuclease III (exonuclease III) [K01142; EC 3.1.11.2]
  nfo (AAQM_2416): endonuclease IV [K01151; EC 3.1.21.2]
  ligA (AAQM_1162): DNA ligase, NAD-dependent [K01972; EC 6.5.1.2]
  ung (AAQM_2480): uracil-DNA glycosylase, family 1 [K03648; EC 3.2.2.27]
  recJ (AAQM_2446): single-stranded-DNA-specific exonuclease [K07462; EC 3.1.-.-]
  nth (AAQM_1793): endonuclease III [K10773; EC 3.2.2.-, 4.2.99.18]
  AAQM_0817: uracil-DNA glycosylase, family 4 [K21929; EC 3.2.2.27]
